Organism: Oryza glaberrima
Source: OglaberrimaCyc enzyme list, placed on PMN pathways by enzyme name (computationally predicted pathway/genome database)

Steps:
1. UDP-α-D-glucuronate => UDP-α-D-galacturonate (EC 5.1.3.6)
   enzyme: UDP-glucuronate 4-epimerase, encoded by ORGLA09G0119900, ORGLA03G0102400, ORGLA02G0307500, ORGLA06G0052300, ORGLA08G0210100

Genes (5): ORGLA09G0119900, ORGLA03G0102400, ORGLA02G0307500, ORGLA06G0052300, ORGLA08G0210100

Pathway name: UDP-α-D-galacturonate biosynthesis I (from UDP-D-glucuronate)

Identifier: PWY-4861
Synonyms: UDP-galacturonic acid biosynthesis; UDP-GalA biosynthesis; UDP-D-galacturonate biosynthesis I (from UDP-D-glucuronate)
Pathway class: UDP-sugar Biosynthesis
Part of: UDP-sugars interconversion
Evidence in the reference record: computational

Summary (from the reference record of this pathway):
General Information: Galacturonate (GalA) is a major sugar residue of plant polysaccharides and a minor component of some plant arabinogalactan proteins [PMID 8727785]. GalA is also found in various cell-surface polysaccharides of different Gram-negative and Gram-positive bacteria (for review, see [PMID 15563616]). The incorporation of GalA into those polysaccharides is performed by transfer of the GalA residue from its activated nucleotide-sugar form: UDP-α-D-galacturonate (UDP-GalA). This nucleotide sugar is formed through the conversion of UDP-α-D-glucuronate (UDP-GlcA) to UDP-GalA by a nucleotide-sugar 4-epimerase. For some plants, the UDP-α-D-glucuronate biosynthesis (from myo-inositol) leading to the formation of UDP-GlcA from myo-inositol was shown to be a major source of UDP-GalA. However, myo-inositol is not always a quantitatively important source of carbon for cell wall uronide and pentose units.
